Organism: Ferrimonas lipolytica. Proteins placed by automatic annotation (unreviewed entries).

Sub-pathway: D-ribose 5-phosphate from D-ribulose 5-phosphate (non-oxidative stage)
Step 1 of 1: ribose-5-phosphate isomerase (EC 5.3.1.6). Genes: rpiA (HER31_01265, A0A6H1UAI5)
  aldehydo-D-ribose 5-phosphate = D-ribulose 5-phosphate [RHEA:14657]

Sub-pathway: D-glyceraldehyde 3-phosphate and beta-D-fructose 6-phosphate from D-ribose 5-phosphate and D-xylulose 5-phosphate (non-oxidative stage)
Step 2 of 3: transaldolase (EC 2.2.1.2). Genes: tal (HER31_00365, A0A6H1U8X4)
  D-sedoheptulose 7-phosphate + D-glyceraldehyde 3-phosphate = D-erythrose 4-phosphate + beta-D-fructose 6-phosphate [RHEA:17053]

Sub-pathway: D-ribulose 5-phosphate from D-glucose 6-phosphate (oxidative stage)
Step 1 of 3: glucose-6-phosphate dehydrogenase (NADP(+)) (EC 1.1.1.49); glucose-6-phosphate dehydrogenase [NAD(P)(+)] (EC 1.1.1.363). Genes: zwf (HER31_07040, A0A6H1UJQ5)
  D-glucose 6-phosphate + NADP(+) = 6-phospho-D-glucono-1,5-lactone + NADPH + H(+) [RHEA:15841]
Step 2 of 3: 6-phosphogluconolactonase (EC 3.1.1.31). Genes: pgl (HER31_07035, A0A6H1UJN6)
  6-phospho-D-glucono-1,5-lactone + H2O = 6-phospho-D-gluconate + H(+) [RHEA:12556]
Step 3 of 3: phosphogluconate dehydrogenase (NADP(+)-dependent, decarboxylating) (EC 1.1.1.44). Genes: gndA (HER31_10170, A0A6H1UDQ6)
  6-phospho-D-gluconate + NADP(+) = D-ribulose 5-phosphate + CO2 + NADPH [RHEA:10116]

Pathway: pentose phosphate pathway (carbohydrate degradation) in Ferrimonas lipolytica.
